A KEGG organism pathway
Organism: Enterobacter quasiroggenkampii (Prokaryotes > Bacteria > Enterobacteria > Enterobacter)
Genes are placed on KEGG's reference pathway by orthology. The organism may not use every step.

Genes
rppH (OM418_17780): RNA pyrophosphohydrolase [K08311; EC 3.6.1.-]
rne (OM418_08215): ribonuclease E [K08300; EC 3.1.26.12]
rhlB (OM418_21485): ATP-dependent RNA helicase RhlB [K03732; EC 5.6.2.7]
eno (OM418_17565): phosphopyruvate hydratase [K01689; EC 4.2.1.11]
rhlE (OM418_06515): ATP-dependent RNA helicase RhlE [K11927; EC 5.6.2.7]
rnr (OM418_02065): ribonuclease R [K12573; EC 3.1.13.1]
OM418_19575: DEAD/DEAH family ATP-dependent RNA helicase [K05592; EC 5.6.2.7]
recQ (OM418_21305): ATP-dependent DNA helicase RecQ [K03654; EC 5.6.2.4]
rho (OM418_21475): transcription termination factor Rho [K03628]
pfkA (OM418_21800): 6-phosphofructokinase [K00850; EC 2.7.1.11]
dnaK (OM418_03290): molecular chaperone DnaK [K04043]
groL (OM418_01865): chaperonin GroEL [K04077; EC 5.6.1.7]
hfq (OM418_02030): RNA chaperone Hfq [K03666]
ppk1 (OM418_16160): polyphosphate kinase 1 [K00937; EC 2.7.4.1]
ppk2 (OM418_11550): polyphosphate kinase 2 [K22468; EC 2.7.4.34]
pcnB (OM418_03825): polynucleotide adenylyltransferase PcnB [K00970; EC 2.7.7.19]

This pathway is RNA degradation - Enterobacter quasiroggenkampii.
KEGG pathway equ03018
Class: Genetic Information Processing > Folding, sorting and degradation
